Organism: Haplochromis burtoni. Proteins placed by automatic annotation (unreviewed entries).

Member: succinate-semialdehyde dehydrogenase (NAD(+)) (EC 1.2.1.24); succinate-semialdehyde dehydrogenase [NAD(P)(+)] (EC 1.2.1.16). Genes: ENSHBUG00000008804.1 (A0A3Q2V9F9)
  succinate semialdehyde + NAD(+) + H2O = succinate + NADH + 2 H(+) [RHEA:13217]

Pathway: 4-aminobutanoate degradation (amino-acid degradation) in Haplochromis burtoni.
